# Tyrosine metabolism - Flaviflexus salsibiostraticola
KEGG pathway fsl00350
Organism: Flaviflexus salsibiostraticola (Prokaryotes > Bacteria > Actinomycetota > Flaviflexus)
Genes are placed on KEGG's reference pathway by orthology. The organism may not use every step.
Class: Metabolism > Amino acid metabolism

Homoprotocatechuate degradation, homoprotocatechuate => 2-oxohept-3-enedioate (module M00533, partly present)
1. 3,4-Dihydroxyphenylacetate <=> 2-Hydroxy-5-carboxymethylmuconate semialdehyde. Reaction R03303. No gene is listed for this step.
2. 2-Hydroxy-5-carboxymethylmuconate semialdehyde <=> 5-Carboxymethyl-2-hydroxymuconate. 2-Hydroxy-5-carboxymethylmuconate semialdehyde + NAD+ + H2O <=> 5-Carboxymethyl-2-hydroxymuconate + NADH + H+ (R04418, EC 1.2.1.60). Catalysed by 5-carboxymethyl-2-hydroxymuconic-semialdehyde dehydrogenase: EJO69_09700.
3. 5-Carboxymethyl-2-hydroxymuconate => 5-Carboxy-2-oxohept-3-enedioate. Reaction R04379. No gene is listed for this step.
4. 5-Carboxy-2-oxohept-3-enedioate => 2-Hydroxyhepta-2,4-dienedioate. 5-Carboxy-2-oxohept-3-enedioate <=> 2-Hydroxyhepta-2,4-dienedioate + CO2 (R04380, EC 4.1.1.68). Catalysed by 5-oxopent-3-ene-1,2,5-tricarboxylate decarboxylase / 2-hydroxyhepta-2,4-diene-1,7-dioate isomerase: EJO69_09695.
5. 2-Hydroxyhepta-2,4-dienedioate <=> 2-Oxohept-3-enedioate. 2-Oxohept-3-enedioate <=> 2-Hydroxyhepta-2,4-dienedioate (R04134, EC 5.3.3.-). Catalysed by 5-oxopent-3-ene-1,2,5-tricarboxylate decarboxylase / 2-hydroxyhepta-2,4-diene-1,7-dioate isomerase: EJO69_09695.

Further reactions
  L-Tyrosine <=> 3-(4-Hydroxyphenyl)pyruvate. L-Tyrosine + 2-Oxoglutarate <=> 3-(4-Hydroxyphenyl)pyruvate + L-Glutamate (R00734, EC 2.6.1.1, 2.6.1.9). Catalysed by aspartate aminotransferase: EJO69_11795; histidinol-phosphate aminotransferase: EJO69_03575, hisC (EJO69_07840).
  4-Hydroxyphenylacetate => 3,4-Dihydroxyphenylacetate. 4-Hydroxyphenylacetate + Oxygen + NADH + H+ <=> 3,4-Dihydroxyphenylacetate + NAD+ + H2O (R02698, EC 1.14.14.9). Catalysed by 4-hydroxyphenylacetate 3-monooxygenase: EJO69_05060.
  2-Hydroxyhepta-2,4-dienedioate => 2,4-Dihydroxyhept-2-enedioate. 2-Hydroxyhepta-2,4-dienedioate + H2O <=> 2,4-Dihydroxyhept-2-enedioate (R06897, EC 4.2.1.-). Catalysed by 2-oxo-hept-3-ene-1,7-dioate hydratase: hpaH (EJO69_09725).
  2,4-Dihydroxyhept-2-enedioate => Succinate semialdehyde. Succinate semialdehyde + Pyruvate <=> 2,4-Dihydroxyhept-2-enedioate (R01647, EC 4.1.2.52). Catalysed by 4-hydroxy-2-oxoheptanedioate aldolase: EJO69_00200, EJO69_09730.
  Succinate semialdehyde => Succinate. Succinate semialdehyde + NAD+ + H2O <=> Succinate + NADH + H+ (R00713, EC 1.2.1.16). Catalysed by succinate-semialdehyde dehydrogenase / glutarate-semialdehyde dehydrogenase: EJO69_09690, EJO69_10055, EJO69_10345.
  Succinate semialdehyde => Succinate. Succinate semialdehyde + NADP+ + H2O <=> Succinate + NADPH + H+ (R00714, EC 1.2.1.16, 1.2.1.79). Catalysed by succinate-semialdehyde dehydrogenase / glutarate-semialdehyde dehydrogenase: EJO69_09690, EJO69_10055, EJO69_10345.
  2-Oxohept-3-enedioate => 2,4-Dihydroxyhept-2-enedioate. 2-Oxohept-3-enedioate + H2O <=> 2,4-Dihydroxyhept-2-enedioate (R04132, EC 4.2.1.-). Catalysed by 2-oxo-hept-3-ene-1,7-dioate hydratase: hpaH.
  3-Hydroxyphenylacetate => 3,4-Dihydroxyphenylacetate. 3-Hydroxyphenylacetate + Oxygen + NADH + H+ <=> 3,4-Dihydroxyphenylacetate + NAD+ + H2O (R03299, EC 1.14.14.9). Catalysed by 4-hydroxyphenylacetate 3-monooxygenase: EJO69_05060.

Compounds on the reference map, across all species
Pyruvate; Succinate; L-Tyrosine; Fumarate; Phenol; Acetoacetate; Succinate semialdehyde; 3,4-Dihydroxy-L-phenylalanine; Tyramine; Hydroquinone; Homogentisate; L-Noradrenaline; 2,5-Dihydroxybenzoate; 4-Hydroxyphenylacetate; L-Adrenaline; 4-Coumarate; Dopaquinone; 4-Maleylacetoacetate; 3,5-Diiodo-L-tyrosine; 4-Fumarylacetoacetate; 3,4-Dihydroxyphenylacetate; 3-(4-Hydroxyphenyl)pyruvate; Maleic acid; L-Dopachrome; Thyroxine; Rosmarinate; Maleylpyruvate; N-Methyltyramine; Triiodothyronine; 3-Fumarylpyruvate; 3-Iodo-L-tyrosine; 2-Oxohept-3-enedioate; 4-Chlorophenylacetate; Dopamine; 4-Hydroxyphenylacetaldehyde; (R)-3-(4-Hydroxyphenyl)lactate; 3,4-Dihydroxyphenylacetaldehyde; 3-(3,4-Dihydroxyphenyl)pyruvate; 5-Carboxy-2-oxohept-3-enedioate; 5,6-Dihydroxyindole-2-carboxylate; 5-Carboxymethyl-2-hydroxymuconate; 3-Amino-3-(4-hydroxyphenyl)propanoate; 2-Hydroxy-5-carboxymethylmuconate semialdehyde; 4-(L-Alanin-3-yl)-2-hydroxy-cis,cis-muconate 6-semialdehyde; 5-(L-Alanin-3-yl)-2-hydroxy-cis,cis-muconate 6-semialdehyde; 4-Hydroxyphenylacetyl-CoA; 2-Hydroxy-3-(4-hydroxyphenyl)propenoate; 3,4-Dihydroxyphenylethyleneglycol; 3,4-Dihydroxymandelaldehyde; 5,6-Dihydroxyindole; Indole-5,6-quinone; 3,4-Dihydroxymandelate; 3-Methoxy-4-hydroxyphenylacetaldehyde; Homovanillate; 3-Methoxy-4-hydroxyphenylglycolaldehyde; 3-Methoxy-4-hydroxymandelate; Gentisate aldehyde; 3-Methoxytyramine; L-Metanephrine; L-Normetanephrine; 3-Hydroxyphenylacetate; 3-Methoxy-4-hydroxyphenylethyleneglycol; 4-Hydroxyphenylacetylglutamic acid; p-Hydroxyphenylacetylglycine; 2-Hydroxyhepta-2,4-dienedioate; 2-Carboxy-2,3-dihydro-5,6-dihydroxyindole; 4-Hydroxyphenylethanol; Salidroside; Stizolobate; Stizolobinate; Hordenine; 2,4-Dihydroxyhept-2-enedioate; 3,4-Dihydroxyphenylpropanoate; Cysteinyldopa; Phaeomelanin; Eumelanin; 5,6-Indolequinone-2-carboxylic acid; (R)-3-(3,4-Dihydroxyphenyl)lactate; Atromentin

Related pathways
  Citrate cycle (TCA cycle); Phenylalanine metabolism; Phenylalanine, tyrosine and tryptophan biosynthesis; Pyruvate metabolism; Butanoate metabolism
